RNA processing > RNA 3'-end processing > snRNA maturation > DSP snRNA processing complex > component DSP1
Oryza brachyantha, MapMan bin assignment (PLAZA 5.0)

Identifier: 16.3.2.1.1
Parent bin: RNA processing > RNA 3'-end processing > snRNA maturation > DSP snRNA processing complex

Genes assigned to this bin (1):
- OB06G21870
